GDP-L-fucose biosynthesis via de novo pathway in Sediminicola luteus

Class: Nucleotide-sugar biosynthesis. Proteins placed by automatic annotation (unreviewed entries).

Sub-pathway: GDP-L-fucose from GDP-alpha-D-mannose
Step 2 of 2: GDP-L-fucose synthase (EC 1.1.1.271). Genes: fcl (B7P33_18430, A0A2A4G3S1)
  GDP-beta-L-fucose + NADP(+) = GDP-4-dehydro-alpha-D-rhamnose + NADPH + H(+) [RHEA:18885]
